DNA replication in Amylolactobacillus amylophilus DSM 20533 = JCM 1125

Class: Genetic information processing. Proteins placed by automatic annotation (unreviewed entries).

Member: ribonucleoside-diphosphate reductase (EC 1.17.4.1). Genes: FD40_GL001323 (A0A0R1YGS4), FD40_GL001322 (A0A0R1YQI9), LA20533_05400 (A0A1L6XCM1)
  a 2'-deoxyribonucleoside 5'-diphosphate + [thioredoxin]-disulfide + H2O = a ribonucleoside 5'-diphosphate + [thioredoxin]-dithiol [RHEA:23252]
Other members. Genes: LA20533_05405 (A0A1L6XCQ4)
